One subsystem of Gut microbiome atlas model msp_0608, a genome-scale metabolic model of Muribaculaceae bacterium sp7 (metagenomic species pangenome msp_0608): 3 reactions.
The model file names no subsystems; reactions are grouped by the subsystem or pathway that their identifiers have in BiGG, VMH, KEGG or MetaCyc, so a group may be only a fragment of its pathway.

- H2O + 3-phosphoadenylylsulfate => Phosphate + H+ + APS in the cytosol. 3'-Phospho-5'-adenylyl sulfate 3'(2')-phosphohydrolase (EC 3.1.3.7), no gene assigned.
- H2O + O2 + S => H+ + Sulfite in the cytosol. Sulfur:oxygen oxidoreductase (EC 1.13.11.18), no gene assigned.
- H2O + O2 + Sulfite => H2O2 + Sulfate + H+ in the cytosol. Sulfite:oxygen oxidoreductase (EC 1.8.3.1), no gene assigned.

Subsystem: Sulfur metabolism